# Peptidoglycan biosynthesis - Candidatus Accumulibacter phosphatis
KEGG pathway app00550
Organism: Candidatus Accumulibacter phosphatis (Prokaryotes > Bacteria > Betaproteobacteria > Accumulibacter)
The steps and any description are KEGG's general ones. This genome's genes are matched to them by orthology.
Class: Metabolism > Glycan biosynthesis and metabolism

Peptidoglycan is a macromolecule made of long aminosugar strands cross-linked by short peptides. It forms the cell wall in bacteria surrounding the cytoplasmic membrane. The glycan strands are typically comprised of repeating N-acetylglucosamine (GlcNAc) and N-acetylmuramic acid (MurNAc) disaccharides. Each MurNAc is linked to a peptide of three to five amino acid residues. Disaccharide subunits are first assembled on the cytoplasmic side of the bacterial membrane on a polyisoprenoid anchor (lipid I and II). Polymerization of disaccharide subunits by transglycosylases and cross-linking of glycan strands by transpeptidases occur on the other side of the membrane. Bacterial cell wall biosynthesis inhibitors form a major class of antibiotics.

Reactions:
UDP-N-acetyl-alpha-D-glucosamine => UDP-N-acetyl-3-(1-carboxyvinyl)-D-glucosamine. Phosphoenolpyruvate + UDP-N-acetyl-alpha-D-glucosamine <=> UDP-N-acetyl-3-(1-carboxyvinyl)-D-glucosamine + Orthophosphate (R00660, EC 2.5.1.7). Catalysed by UDP-N-acetylglucosamine 1-carboxyvinyltransferase: CAP2UW1_0612.
UDP-N-acetyl-3-(1-carboxyvinyl)-D-glucosamine => UDP-N-acetylmuramate. UDP-N-acetylmuramate + NAD+ <=> UDP-N-acetyl-3-(1-carboxyvinyl)-D-glucosamine + NADH + H+ (R03191, EC 1.3.1.98). Catalysed by UDP-N-acetylmuramate dehydrogenase: CAP2UW1_0213.
UDP-N-acetylmuramate => UDP-N-acetylmuramoyl-L-alanine. ATP + UDP-N-acetylmuramate + L-Alanine <=> ADP + Orthophosphate + UDP-N-acetylmuramoyl-L-alanine (R03193, EC 6.3.2.8). Catalysed by UDP-N-acetylmuramate--alanine ligase: CAP2UW1_0570.
UDP-N-acetylmuramoyl-L-alanine => UDP-N-acetylmuramoyl-L-alanyl-D-glutamate. ATP + UDP-N-acetylmuramoyl-L-alanine + D-Glutamate <=> ADP + Orthophosphate + UDP-N-acetylmuramoyl-L-alanyl-D-glutamate (R02783, EC 6.3.2.9). Catalysed by UDP-N-acetylmuramoylalanine--D-glutamate ligase: CAP2UW1_0573.
UDP-N-acetylmuramoyl-L-alanyl-gamma-D-glutamyl-L-lysine + D-Alanyl-D-alanine => UDPMurNAc(oyl-L-Ala-D-gamma-Glu-L-Lys-D-Ala-D-Ala). ATP + UDP-N-acetylmuramoyl-L-alanyl-gamma-D-glutamyl-L-lysine + D-Alanyl-D-alanine <=> ADP + Orthophosphate + UDPMurNAc(oyl-L-Ala-D-gamma-Glu-L-Lys-D-Ala-D-Ala) (R04573, EC 6.3.2.10). Catalysed by UDP-N-acetylmuramoyl-tripeptide--D-alanyl-D-alanine ligase: CAP2UW1_0575.
UDPMurNAc(oyl-L-Ala-D-gamma-Glu-L-Lys-D-Ala-D-Ala) + di-trans,poly-cis-Undecaprenyl phosphate => MurAc(oyl-L-Ala-D-gamma-Glu-L-Lys-D-Ala-D-Ala)-diphospho-undecaprenol. UDPMurNAc(oyl-L-Ala-D-gamma-Glu-L-Lys-D-Ala-D-Ala) + di-trans,poly-cis-Undecaprenyl phosphate <=> UMP + MurAc(oyl-L-Ala-D-gamma-Glu-L-Lys-D-Ala-D-Ala)-diphospho-undecaprenol (R05629, EC 2.7.8.13). Catalysed by phospho-N-acetylmuramoyl-pentapeptide-transferase: CAP2UW1_0574.
MurAc(oyl-L-Ala-D-gamma-Glu-L-Lys-D-Ala-D-Ala)-diphospho-undecaprenol => Undecaprenyl-diphospho-N-acetylmuramoyl-(N-acetylglucosamine)-L-alanyl-gamma-D-glutamyl-L-lysyl-D-alanyl-D-alanine. MurAc(oyl-L-Ala-D-gamma-Glu-L-Lys-D-Ala-D-Ala)-diphospho-undecaprenol + UDP-N-acetyl-alpha-D-glucosamine <=> Undecaprenyl-diphospho-N-acetylmuramoyl-(N-acetylglucosamine)-L-alanyl-gamma-D-glutamyl-L-lysyl-D-alanyl-D-alanine + UDP (R05662, EC 2.4.1.227). Catalysed by UDP-N-acetylglucosamine--N-acetylmuramyl-(pentapeptide) pyrophosphoryl-undecaprenol N-acetylglucosamine transferase: CAP2UW1_0571.
UDP-N-acetylmuramoyl-L-alanyl-gamma-D-glutamyl-meso-2,6-diaminopimelate + D-Alanyl-D-alanine => UDP-N-acetylmuramoyl-L-alanyl-D-glutamyl-6-carboxy-L-lysyl-D-alanyl-D-alanine. ATP + UDP-N-acetylmuramoyl-L-alanyl-gamma-D-glutamyl-meso-2,6-diaminopimelate + D-Alanyl-D-alanine <=> ADP + Orthophosphate + UDP-N-acetylmuramoyl-L-alanyl-D-glutamyl-6-carboxy-L-lysyl-D-alanyl-D-alanine (R04617, EC 6.3.2.10). Catalysed by UDP-N-acetylmuramoyl-tripeptide--D-alanyl-D-alanine ligase: CAP2UW1_0575.
UDP-N-acetylmuramoyl-L-alanyl-D-glutamyl-6-carboxy-L-lysyl-D-alanyl-D-alanine + di-trans,poly-cis-Undecaprenyl phosphate => Undecaprenyl-diphospho-N-acetylmuramoyl-L-alanyl-D-glutamyl-meso-2,6-diaminopimeloyl-D-alanyl-D-alanine. UDP-N-acetylmuramoyl-L-alanyl-D-glutamyl-6-carboxy-L-lysyl-D-alanyl-D-alanine + di-trans,poly-cis-Undecaprenyl phosphate <=> UMP + Undecaprenyl-diphospho-N-acetylmuramoyl-L-alanyl-D-glutamyl-meso-2,6-diaminopimeloyl-D-alanyl-D-alanine (R05630, EC 2.7.8.13). Catalysed by phospho-N-acetylmuramoyl-pentapeptide-transferase: CAP2UW1_0574.
Undecaprenyl-diphospho-N-acetylmuramoyl-L-alanyl-D-glutamyl-meso-2,6-diaminopimeloyl-D-alanyl-D-alanine => Undecaprenyl-diphospho-N-acetylmuramoyl-(N-acetylglucosamine)-L-alanyl-D-glutamyl-meso-2,6-diaminopimeloyl-D-alanyl-D-alanine. Undecaprenyl-diphospho-N-acetylmuramoyl-L-alanyl-D-glutamyl-meso-2,6-diaminopimeloyl-D-alanyl-D-alanine + UDP-N-acetyl-alpha-D-glucosamine <=> Undecaprenyl-diphospho-N-acetylmuramoyl-(N-acetylglucosamine)-L-alanyl-D-glutamyl-meso-2,6-diaminopimeloyl-D-alanyl-D-alanine + UDP (R05032, EC 2.4.1.227). Catalysed by UDP-N-acetylglucosamine--N-acetylmuramyl-(pentapeptide) pyrophosphoryl-undecaprenol N-acetylglucosamine transferase: CAP2UW1_0571.
UDP-N-acetyl-3-(1-carboxyvinyl)-D-glucosamine => UDP-N-acetylmuramate. UDP-N-acetylmuramate + NADP+ <=> UDP-N-acetyl-3-(1-carboxyvinyl)-D-glucosamine + NADPH + H+ (R03192, EC 1.3.1.98). Catalysed by UDP-N-acetylmuramate dehydrogenase: CAP2UW1_0213.
D-Alanine <=> D-Alanyl-D-alanine. ATP + 2 D-Alanine <=> ADP + Orthophosphate + D-Alanyl-D-alanine (R01150, EC 6.3.2.4). Catalysed by D-alanine-D-alanine ligase: CAP2UW1_0569.
trans,trans-Farnesyl diphosphate => di-trans,poly-cis-Undecaprenyl diphosphate. trans,trans-Farnesyl diphosphate + 8 Isopentenyl diphosphate <=> di-trans,poly-cis-Undecaprenyl diphosphate + 8 Diphosphate (R06447, EC 2.5.1.31). Catalysed by undecaprenyl diphosphate synthase: CAP2UW1_2872.
di-trans,poly-cis-Undecaprenyl diphosphate => di-trans,poly-cis-Undecaprenyl phosphate. di-trans,poly-cis-Undecaprenyl diphosphate + H2O <=> di-trans,poly-cis-Undecaprenyl phosphate + Orthophosphate (R05627, EC 3.6.1.27). Catalysed by undecaprenyl-diphosphatase: CAP2UW1_0281.

Other genes on the map:
CAP2UW1_0286: monofunctional biosynthetic peptidoglycan transglycosylase [K03814; EC 2.4.99.28]
CAP2UW1_1128: glycosyl transferase family 51 [K05366; EC 2.4.99.28, 3.4.16.4]
CAP2UW1_4190: penicillin-binding protein, 1A family [K05366; EC 2.4.99.28, 3.4.16.4]
CAP2UW1_0695: penicillin-binding protein 2 [K05515; EC 3.4.16.4]
CAP2UW1_0577: Peptidoglycan glycosyltransferase [K03587; EC 3.4.16.4]
CAP2UW1_0701: Serine-type D-Ala-D-Ala carboxypeptidase [K07258; EC 3.4.16.4]
CAP2UW1_3427: D-alanyl-D-alanine carboxypeptidase/D-alanyl-D-alanine-endopeptidase [K07259; EC 3.4.16.4, 3.4.21.-]

Compounds on the reference map, across all species:
UDP-N-acetyl-alpha-D-glucosamine; D-Alanine; trans,trans-Farnesyl diphosphate; UDP-N-acetylmuramoyl-L-alanyl-D-glutamate; D-Alanyl-D-alanine; UDP-N-acetylmuramate; UDP-N-acetylmuramoyl-L-alanine; di-trans,poly-cis-Undecaprenyl diphosphate; UDP-N-acetyl-3-(1-carboxyvinyl)-D-glucosamine; UDPMurNAc(oyl-L-Ala-D-gamma-Glu-L-Lys-D-Ala-D-Ala); MurAc(oyl-L-Ala-D-gamma-Glu-L-Lys-D-Ala-D-Ala)-diphospho-undecaprenol; UDP-N-acetylmuramoyl-L-alanyl-gamma-D-glutamyl-meso-2,6-diaminopimelate; UDP-N-acetylmuramoyl-L-alanyl-D-glutamyl-6-carboxy-L-lysyl-D-alanyl-D-alanine; UDP-N-acetylmuramoyl-L-alanyl-gamma-D-glutamyl-L-lysine; Undecaprenyl-diphospho-N-acetylmuramoyl-(N-acetylglucosamine)-L-alanyl-gamma-D-glutamyl-L-lysyl-D-alanyl-D-alanine; Undecaprenyl-diphospho-N-acetylmuramoyl-(N-acetylglucosamine)-L-alanyl-D-isoglutaminyl-L-lysyl-D-alanyl-D-alanine; Undecaprenyl-diphospho-N-acetylmuramoyl-(N-acetylglucosamine)-L-alanyl-D-isoglutaminyl-L-lysyl-(glycyl)5-D-alanyl-D-alanine; Crosslinked peptidoglycan; Undecaprenyl-diphospho-N-acetylmuramoyl-L-alanyl-D-glutamyl-meso-2,6-diaminopimeloyl-D-alanyl-D-alanine; Undecaprenyl-diphospho-N-acetylmuramoyl-(N-acetylglucosamine)-L-alanyl-D-glutamyl-meso-2,6-diaminopimeloyl-D-alanyl-D-alanine; Undecaprenyl-diphospho-N-acetylmuramoyl-(N-acetylglucosamine)-L-alanyl-D-isoglutaminyl-L-lysyl-(glycyl)-D-alanyl-D-alanine; Undecaprenyl-diphospho-N-acetylmuramoyl-(N-acetylglucosamine)-L-alanyl-D-isoglutaminyl-L-lysyl-(glycyl)3-D-alanyl-D-alanine; Undecaprenyl-diphospho-N-acetylmuramoyl-(N-acetylglucosamine)-L-alanyl-gamma-D-glutamyl-L-lysyl-(L-alanyl-L-alanyl)-D-alanyl-D-alanine; Undecaprenyl-diphospho-N-acetylmuramoyl-(N-acetylglucosamine)-L-alanyl-gamma-D-glutamyl-L-lysyl-(L-alanyl)-D-alanyl-D-alanine; di-trans,poly-cis-Undecaprenyl phosphate; di-trans,poly-cis-Undecaprenol; UDP-N-acetyl-alpha-D-muramoyl-L-alanyl-L-glutamate

Related pathways:
D-Amino acid metabolism; Amino sugar and nucleotide sugar metabolism; Terpenoid backbone biosynthesis
